Organism: Fragaria vesca
Source: MapMan bin assignment (PLAZA 5.0)

Genes assigned to this bin (1):
- FvH4_1g03430

MapMan bin: RNA processing > organelle machinery > RNA modification > C-to-U RNA editing > PPR-type RNA editing factor activities > RNA editing factor (GRS1/EMP9)
Identifier: 16.11.3.3.4.37
Parent bin: RNA processing > organelle machinery > RNA modification > C-to-U RNA editing > PPR-type RNA editing factor activities
